Propanoate degradation in Parvularcula marina

Class: Organic acid metabolism. Proteins placed by automatic annotation (unreviewed entries).

Member: methylisocitrate lyase (EC 4.1.3.30). Genes: prpB (DX908_14980, A0A371R810)
  (2S,3R)-3-hydroxybutane-1,2,3-tricarboxylate = pyruvate + succinate [RHEA:16809]
